Chromatin organisation > post-translational histone modification > histone lysine methylation > AOD group histone demethylase activities > lysine-specific demethylase (LDL3)
Asparagus officinalis, MapMan bin assignment (PLAZA 5.0)

Identifier: 12.3.3.7.2
Parent bin: Chromatin organisation > post-translational histone modification > histone lysine methylation > AOD group histone demethylase activities

Genes assigned to this bin (1):
- evm.TU.AsparagusV1_04.2646.V1.1
